Organism: Zostera marina
Source: MapMan bin assignment (PLAZA 5.0)

Genes assigned to this bin (1):
- Zosma03g29690

MapMan bin: Protein modification > glycosylation > N-linked glycosylation > dolichol-phosphate-linked oligosaccharide precursor assembly > alpha-1,2-mannosyltransferase (ALG11)
Identifier: 18.1.1.4.5
Parent bin: Protein modification > glycosylation > N-linked glycosylation > dolichol-phosphate-linked oligosaccharide precursor assembly
